# Bacterial chemotaxis - Enterovibrio litoreus
KEGG pathway elit02030
Organism: Enterovibrio litoreus (Prokaryotes > Bacteria > other Gammaproteobacteria > Enterovibrio)
Projected from a reference pathway through KEGG orthologs, so not all of it need apply to this organism.
Only part of this genome's gene assignments is listed here.
Class: Cellular Processes > Cell motility

Chemotaxis is the process by which cells sense chemical gradients in their environment and then move towards more favorable conditions. In chemotaxis, events at the receptors control autophosphorylation of the CheA histidine kinase, and the phosphohistidine is the substrate for the response regulator CheY, which catalyzes the transfer of the phosphoryl group to a conserved aspartate. The resulting CheY-P can interact with the switch mechanism in the motor. This interaction causes a change in behavior, such as in direction or speed of rotation of flagella.

Interactions and regulation (reference wiring, genes placed by orthology):
fliM acts indirectly on pomA.

Genes:
fliM (AB8599_11545): flagellar motor switch protein FliM [K02416]
pomA (AB8599_03430): chemotaxis protein MotA [K02556]
AB8599_13435: chemotaxis protein CheD [K03411; EC 3.5.1.44]
